MapMan bin: Lipid metabolism > fatty acid biosynthesis > plastidial fatty acid synthase (ptFAS) system > termination of fatty acid chains > palmitoyl-ACP thioesterase (FATB)
Species: Miscanthus sinensis
Database: MapMan bin assignment (PLAZA 5.0)
Identifier: 5.1.4.7.2
Parent bin: Lipid metabolism > fatty acid biosynthesis > plastidial fatty acid synthase (ptFAS) system > termination of fatty acid chains

Genes assigned to this bin (6):
Misin03G097900 Misin04G107800 Misin08G087100 Misin18G034400 Misin18G178000 Misin19G170200
